A KEGG organism pathway
Organism: Vibrio pelagius (Prokaryotes > Bacteria > other Gammaproteobacteria > Vibrio)
Derived from the reference map by orthology, which does not show that the pathway is active here.

[Reactions]
* 3-Chloro-2-methyldienelactone => 3-Chloro-2-methylmaleylacetate. 3-Chloro-2-methyldienelactone + H2O <=> 3-Chloro-2-methylmaleylacetate (R09220, EC 3.1.1.45). Catalysed by carboxymethylenebutenolidase: LZI70_13345.
* 2-Chloro-5-methyl-cis-dienelactone => 2-Chloro-5-methylmaleylacetate. 2-Chloro-5-methyl-cis-dienelactone + H2O <=> 2-Chloro-5-methylmaleylacetate (R09222, EC 3.1.1.45). Catalysed by carboxymethylenebutenolidase: LZI70_13345.

The pathway described above: Toluene degradation - Vibrio pelagius
KEGG pathway vpg00623
Class: Metabolism > Xenobiotics biodegradation and metabolism
